Pathway: C5-Branched dibasic acid metabolism - Pseudomonas solani Sm006
KEGG pathway psoa00660
Organism: Pseudomonas solani Sm006 (Prokaryotes > Bacteria > other Gammaproteobacteria > Pseudomonas)
The steps and any description are KEGG's general ones. This genome's genes are matched to them by orthology.
Class: Metabolism > Carbohydrate metabolism

Isoleucine biosynthesis, pyruvate => 2-oxobutanoate (module M00535, partly present):
1. Pyruvate => (R)-2-Methylmalate. Reaction R07399. No gene is listed for this step.
2. (R)-2-Methylmalate <=> 2-Methylmaleate. (R)-2-Methylmalate <=> 2-Methylmaleate + H2O (R03896, EC 4.2.1.35). Catalysed by 3-isopropylmalate/(R)-2-methylmalate dehydratase large subunit: leuC (PSm6_37750); 3-isopropylmalate/(R)-2-methylmalate dehydratase small subunit: leuD (PSm6_37760).
3. 2-Methylmaleate <=> D-erythro-3-Methylmalate. 2-Methylmaleate + H2O <=> D-erythro-3-Methylmalate (R03898, EC 4.2.1.35). Catalysed by 3-isopropylmalate/(R)-2-methylmalate dehydratase large subunit: leuC; 3-isopropylmalate/(R)-2-methylmalate dehydratase small subunit: leuD.
4. D-erythro-3-Methylmalate <=> 2-Oxobutanoate. 2-Oxobutanoate + CO2 + NADH + H+ <=> D-erythro-3-Methylmalate + NAD+ (R00994, EC 1.1.1.85). Catalysed by 3-isopropylmalate dehydrogenase: leuB (PSm6_37780).

Further reactions:
* Pyruvate => (S)-2-Acetolactate. (S)-2-Acetolactate + CO2 <=> 2 Pyruvate (R00226, EC 2.2.1.6). Catalysed by acetolactate synthase I/II/III large subunit: ilvI (PSm6_12030), PSm6_23000, PSm6_41170; acetolactate synthase I/III small subunit: ilvH (PSm6_12020).
* Itaconate <=> Itaconyl-CoA. ATP + Itaconate + CoA <=> ADP + Orthophosphate + Itaconyl-CoA (R02404, EC 6.2.1.5). Catalysed by succinyl-CoA synthetase alpha subunit: sucD (PSm6_60440); succinyl-CoA synthetase beta subunit: sucC (PSm6_60450).
